Fatty acid biosynthesis in Streptomyces malaysiense

Class: Lipid metabolism. Proteins placed by automatic annotation (unreviewed entries).

Member: beta-ketoacyl-[acyl-carrier-protein] synthase III (EC 2.3.1.180). Genes: fabH (VT52_028725, A0A1J4PW50), fabH (VT52_015125, A0A1J4Q1C7), fabH (VT52_011630, A0A1J4Q5N8)
  malonyl-[ACP] + acetyl-CoA + H(+) = 3-oxobutanoyl-[ACP] + CO2 + CoA [RHEA:12080]
Member: 3-oxoacyl-[acyl-carrier-protein] reductase (EC 1.1.1.100). Genes: VT52_015380 (A0A1J4Q094)
  a (3R)-hydroxyacyl-[ACP] + NADP(+) = a 3-oxoacyl-[ACP] + NADPH + H(+) [RHEA:17397]
Member: beta-ketoacyl-[acyl-carrier-protein] synthase I (EC 2.3.1.41); beta-ketoacyl-[acyl-carrier-protein] synthase II (EC 2.3.1.179). Genes: VT52_015135 (A0A1J4Q2N1)
  a fatty acyl-[ACP] + malonyl-[ACP] + H(+) = a 3-oxoacyl-[ACP] + holo-[ACP] + CO2 [RHEA:22836]
  (9Z)-hexadecenoyl-[ACP] + malonyl-[ACP] + H(+) = 3-oxo-(11Z)-octadecenoyl-[ACP] + holo-[ACP] + CO2 [RHEA:55040]
Other members. Genes: acpP (VT52_015130, A0A1J4Q0Z0)
